Carbohydrate-active enzymes of one genome, by CAZy family (locus or protein name [GenBank protein]).
Glycoside Hydrolases (GH) in 4 proteins; GlycosylTransferases (GT) in 26 proteins; Carbohydrate Esterases (CE) in 1 proteins; Carbohydrate-Binding Modules (CBM) in 1 proteins

GH23 (1): CLC19168_00735 (SlT) [XMD63676.1]
GH23+CBM50 (1): CLC19168_00667 (MltD) [XMD63608.1]
GH73 (1): CLC19168_00056 [XMD63036.1]
GHnc (1): CLC19168_00012 [XMD62995.1]
GT2 (6): CLC19168_00304 [XMD63279.1]; CLC19168_01197 [XMD64127.1]; CLC19168_00303 [XMD63278.1]; CLC19168_01194 [XMD64124.1]; CLC19168_00301 [XMD63276.1]; CLC19168_01190 (WaaV) [XMD64121.1]
GT2+GT2 (1): CLC19168_01198 [XMD64128.1]
GT4 (3): CLC19168_01205 (PglJ) [XMD64135.1]; CLC19168_01207 (PglA) [XMD64137.1]; CLC19168_01204 (PglH) [XMD64134.1]
GT9 (2): CLC19168_01189 (WaaF) [XMD64120.1]; CLC19168_01200 (WaaC) [XMD64130.1]
GT19 (1): CLC19168_01324 (LpxB) [XMD64252.1]
GT25 (1): CLC19168_01191 [XMD64122.1]
GT28 (1): CLC19168_00766 (MurG) [XMD63706.1]
GT30 (1): CLC19168_00955 (KdtA) [XMD63890.1]
GT32 (1): CLC19168_01196 [XMD64126.1]
GT51 (2): CLC19168_01443 (PbpB) [XMD64359.1]; CLC19168_01030 (PbpA) [XMD63965.1]
GT66 (1): CLC19168_01206 (PglB) [XMD64136.1]
GT107+GT107 (1): CLC19168_00315 (KpsC) [XMD63290.1]
GT119 (2): CLC19168_00621 (RodA) [XMD63562.1]; CLC19168_00595 (FtsW) [XMD63542.1]
GTnc (3): CLC19168_00655 [XMD63596.1]; CLC19168_01276 (PseG) [XMD64204.1]; CLC19168_00300 [XMD63275.1]
CE11 (1): CLC19168_00216 (LpxC) [XMD63192.1]

Name of this entry: Campylobacter lari subsp. concheus RM19168.